EMBL GEMs Actinoalloteichus hoggarensis DSM 45943: Butanoate metabolism
Organism: Actinoalloteichus hoggarensis DSM 45943
3 reactions and 5 genes.
The model file names no subsystems; reactions are grouped by the subsystem or pathway that their identifiers have in BiGG, VMH, KEGG or MetaCyc, so a group may be only a fragment of its pathway.

1. R R  butanediol dehydrogenase (BTDD_RR), EC 1.1.1.4
   NAD+ + R R 2 3 Butanediol ⇌ H+ + NADH + R Acetoin  (cytosol)
   Genes: WP_093944664.1

2. Acetoin dehydrogenase (ACTDa)
   NADP+ + R Acetoin → H+ + NADPH + Diacetyl  (cytosol)
   Genes: WP_093942785.1

3. HCO3 equilibration reaction (HCO3E), EC 4.2.1.1
   CO2 + H2O ⇌ H+ + Bicarbonate  (cytosol)
   Genes: WP_093940853.1 or WP_093941856.1 or WP_093942544.1 (can also be spontaneous)